MapMan bin: Vesicle trafficking > endocytic trafficking > Retromer-mediated protein recycling > BLOC-1 regulatory complex
Species: Erigeron canadensis
Database: MapMan bin assignment (PLAZA 5.0)
Identifier: 22.4.2.4
Parent bin: Vesicle trafficking > endocytic trafficking > Retromer-mediated protein recycling
Child terms with annotated genes: Vesicle trafficking > endocytic trafficking > Retromer-mediated protein recycling > BLOC-1 regulatory complex > component BLOS2 (1)

Vesicle trafficking > endocytic trafficking > Retromer-mediated protein recycling > BLOC-1 regulatory complex > component BLOS2 (1):
ECA232G4388
